One subsystem of AGORA2 Blautia luti ERR1022471, a genome-scale metabolic model of Blautia luti ERR1022471, version 2.01: 25 reactions and 17 genes.

1. Cobinamide adenyltransferase, EC 2.5.1.17
   ATP + Cobinamide + H+ <=> Adenosyl cobinamide + triphosphate(5-)  (cytosol)
   Genes: ERR1022471.contigs.RAST.CDS.2493

2. Adenosyl cobinamide kinase, EC 2.7.1.156
   Adenosyl cobinamide + ATP => Adenosyl cobinamide phosphate + ADP + H+  (cytosol)
   Genes: ERR1022471.contigs.RAST.CDS.4146

3. Adenosyl cobinamide phosphate guanyltransferase, EC 2.7.1.156
   Adenosyl cobinamide phosphate + GTP + H+ => Adenosine-GDP-cobinamide + Diphosphate  (cytosol)
   Genes: ERR1022471.contigs.RAST.CDS.4146

4. Adenosylcobalamin 5-phosphate synthase, EC 3.1.3.73
   Adenosine-GDP-cobinamide + N1-(alpha-D-ribosyl)-5,6-dimethylbenzimidazole => Adenosylcobalamin + GMP + H+  (cytosol)
   Genes: ERR1022471.contigs.RAST.CDS.4145

5. Adenosyl cobinamide kinase (GTP), EC 2.7.1.156
   Adenosyl cobinamide + GTP => Adenosyl cobinamide phosphate + GDP + H+  (cytosol)
   Genes: ERR1022471.contigs.RAST.CDS.4146

6. NADH cobIIalamin oxidoreductase, EC 1.16.1.4
   2 Cob(I)alamin + H+ + NAD+ <=> 2 Cob(II)alamin + NADH  (cytosol)
   Genes: ERR1022471.contigs.RAST.CDS.1557

7. precorrin-8X methylmutase, EC 5.4.1.2
   cobalt-precorrin 8 <=> Cobyrinate  (cytosol)
   Genes: ERR1022471.contigs.RAST.CDS.3230

8. Oxygen Independent coproporphyrinogen-III oxidase, EC 1.3.99.22
   2 S-Adenosyl-L-methionine + Coproporphyrinogen III => 2 CO2 + 2 5-Deoxyadenosine + 2 L-methionine + Protoporphyrinogen IX  (cytosol)

9. cob(I)yrinic acid a,c-diamide adenosyltransferase, EC 2.5.1.17
   ATP + Cob(I)yrinate a,c diamide + H+ => Adenosyl cobyrinate diamide + triphosphate(5-)  (cytosol)
   Genes: ERR1022471.contigs.RAST.CDS.2493

10. adenosylcobyric acid synthase (glutamine-hydrolysing), EC 6.3.5.10
   Adenosyl cobyrinate diamide + 4 ATP + 4 L-glutamine + 4 H2O => adenosyl-cobyric acid + 4 ADP + 4 L-glutamate + 4 H+ + 4 phosphate  (cytosol)
   Genes: ERR1022471.contigs.RAST.CDS.3231

11. adenosylcobinamide-phosphate synthase, EC 6.3.1.10
   adenosyl-cobyric acid + 1-Aminopropan-2-ol + ATP => Adenosyl cobinamide + ADP + H+ + phosphate  (cytosol)
   Genes: ERR1022471.contigs.RAST.CDS.3233

12. adenosylcobinamide-phosphate synthase, EC 6.3.1.10
   adenosyl-cobyric acid + D-1-Aminopropan-2-ol O-phosphate + ATP => Adenosyl cobinamide phosphate + ADP + H+ + phosphate  (cytosol)
   Genes: ERR1022471.contigs.RAST.CDS.3233

13. precorrin-3B C17-methyltransferase, EC 2.1.1.131
   S-Adenosyl-L-methionine + Precorrin 3B => S-Adenosyl-L-homocysteine + 3 H+ + Precorrin 4  (cytosol)
   Genes: ERR1022471.contigs.RAST.CDS.3236

14. S adenosyl L methionine precorrin 1 C methyltransferase
   S-Adenosyl-L-methionine + Precorrin 1 <=> S-Adenosyl-L-homocysteine + dihydrosirohydrochlorin  (cytosol)
   Genes: ERR1022471.contigs.RAST.CDS.3214 or ERR1022471.contigs.RAST.CDS.3216

15. S adenosyl L methionine uroporphyrinogen III C methyltransferase
   S-Adenosyl-L-methionine + Uroporphyrinogen III <=> S-Adenosyl-L-homocysteine + H+ + Precorrin 1  (cytosol)
   Genes: ERR1022471.contigs.RAST.CDS.3214 or ERR1022471.contigs.RAST.CDS.3216

16. precorrin-2 C20-methyltransferase, EC 2.1.1.130
   S-Adenosyl-L-methionine + dihydrosirohydrochlorin => S-Adenosyl-L-homocysteine + H+ + Precorrin 3 A  (cytosol)
   Genes: ERR1022471.contigs.RAST.CDS.2530

17. precorrin-4 C11-methyltransferase, EC 2.1.1.133
   S-Adenosyl-L-methionine + Precorrin 4 => S-Adenosyl-L-homocysteine + H+ + Precorrin 5  (cytosol)
   Genes: ERR1022471.contigs.RAST.CDS.3238

18. precorrin-8X methylmutase, EC 5.4.1.2
   H+ + Precorrin 8 => Hydrogenobyrinate  (cytosol)
   Genes: ERR1022471.contigs.RAST.CDS.3230

19. alpha-ribazole 5-phosphate phosphatase, EC 3.1.3.-
   N1-(5-Phospho-alpha-D-ribosyl)-5,6-dimethylbenzimidazole + H2O => phosphate + N1-(alpha-D-ribosyl)-5,6-dimethylbenzimidazole  (cytosol)
   Genes: ERR1022471.contigs.RAST.CDS.1787

20. sirohydrochlorin cobaltochelatase, irreversible, EC 4.99.1.3
   Co2+ + sirohydrochlorin => cobalt-precorrin 2 + H+  (cytosol)
   Genes: ERR1022471.contigs.RAST.CDS.1423 or ERR1022471.contigs.RAST.CDS.2918 or ERR1022471.contigs.RAST.CDS.1424

21. precorrin-2 C20-methyltransferase, EC 2.1.1.130
   S-Adenosyl-L-methionine + cobalt-precorrin 2 => S-Adenosyl-L-homocysteine + cobalt-precorrin 3 + H+  (cytosol)
   Genes: ERR1022471.contigs.RAST.CDS.2530

22. precorrin-3B C17-methyltransferase, EC 2.1.1.131
   S-Adenosyl-L-methionine + cobalt-precorrin 3 => S-Adenosyl-L-homocysteine + cobalt-precorrin 4  (cytosol)
   Genes: ERR1022471.contigs.RAST.CDS.3236

23. precorrin-4 C11-methyltransferase, EC 2.1.1.133
   S-Adenosyl-L-methionine + cobalt-precorrin 4 => S-Adenosyl-L-homocysteine + cobalt-precorrin 5 + H+  (cytosol)
   Genes: ERR1022471.contigs.RAST.CDS.3238

24. sirohydrochlorin ferrochelatase, EC 2.1.1.107, 1.3.1.76, 4.99.1.4
   Fe2+ + sirohydrochlorin => 3 H+ + Siroheme  (cytosol)
   Genes: ERR1022471.contigs.RAST.CDS.3216 or ERR1022471.contigs.RAST.CDS.2918

25. threonine-phosphate decarboxylase, EC 4.1.1.81
   H+ + L-Threonine O-3-phosphate => D-1-Aminopropan-2-ol O-phosphate + CO2  (cytosol)
   Genes: ERR1022471.contigs.RAST.CDS.3232

Genes: ERR1022471.contigs.RAST.CDS.4146, ERR1022471.contigs.RAST.CDS.3233, ERR1022471.contigs.RAST.CDS.3231, ERR1022471.contigs.RAST.CDS.4145, ERR1022471.contigs.RAST.CDS.2493, ERR1022471.contigs.RAST.CDS.1557, ERR1022471.contigs.RAST.CDS.2530, ERR1022471.contigs.RAST.CDS.3236, ERR1022471.contigs.RAST.CDS.3238, ERR1022471.contigs.RAST.CDS.3230, ERR1022471.contigs.RAST.CDS.3214, ERR1022471.contigs.RAST.CDS.3216, ERR1022471.contigs.RAST.CDS.1787, ERR1022471.contigs.RAST.CDS.1423, ERR1022471.contigs.RAST.CDS.2918, ERR1022471.contigs.RAST.CDS.1424, ERR1022471.contigs.RAST.CDS.3232

Subsystem: Vitamin B12 metabolism